A KEGG organism pathway
Organism: Microcoleus vaginatus (Prokaryotes > Bacteria > Cyanobacteriota > Microcoleus)
Projected from a reference pathway through KEGG orthologs, so not all of it need apply to this organism.

Reaction sequence 1
1. L-Aspartate => 4-Phospho-L-aspartate. ATP + L-Aspartate <=> ADP + 4-Phospho-L-aspartate (R00480, EC 2.7.2.4). Catalysed by aspartate kinase: D0A34_19825.
2. 4-Phospho-L-aspartate => L-Aspartate 4-semialdehyde. L-Aspartate 4-semialdehyde + Orthophosphate + NADP+ <=> 4-Phospho-L-aspartate + NADPH + H+ (R02291, EC 1.2.1.11). Catalysed by aspartate-semialdehyde dehydrogenase: D0A34_25455.
3. L-Aspartate 4-semialdehyde => (2S,4S)-4-Hydroxy-2,3,4,5-tetrahydrodipicolinate. L-Aspartate 4-semialdehyde + Pyruvate <=> (2S,4S)-4-Hydroxy-2,3,4,5-tetrahydrodipicolinate + H2O (R10147, EC 4.3.3.7). Catalysed by 4-hydroxy-tetrahydrodipicolinate synthase: D0A34_25450.
4. (2S,4S)-4-Hydroxy-2,3,4,5-tetrahydrodipicolinate => 2,3,4,5-Tetrahydrodipicolinate. 2,3,4,5-Tetrahydrodipicolinate + NAD+ + H2O <=> (2S,4S)-4-Hydroxy-2,3,4,5-tetrahydrodipicolinate + NADH + H+ (R04198, EC 1.17.1.8). Catalysed by 4-hydroxy-tetrahydrodipicolinate reductase: D0A34_25605. Alternatively: 2,3,4,5-Tetrahydrodipicolinate + NADP+ + H2O <=> (2S,4S)-4-Hydroxy-2,3,4,5-tetrahydrodipicolinate + NADPH + H+ (R04199, EC 1.17.1.8). Catalysed by 4-hydroxy-tetrahydrodipicolinate reductase: D0A34_25605.
5. 2,3,4,5-Tetrahydrodipicolinate <=> LL-2,6-Diaminoheptanedioate. LL-2,6-Diaminoheptanedioate + 2-Oxoglutarate <=> 2,3,4,5-Tetrahydrodipicolinate + L-Glutamate + H2O (R07613, EC 2.6.1.83). Catalysed by LL-diaminopimelate aminotransferase: D0A34_20070, D0A34_13465.
6. LL-2,6-Diaminoheptanedioate <=> meso-2,6-Diaminoheptanedioate (R02735, EC 5.1.1.7). Catalysed by diaminopimelate epimerase: D0A34_13490.
7. meso-2,6-Diaminoheptanedioate => L-Lysine. meso-2,6-Diaminoheptanedioate <=> L-Lysine + CO2 (R00451, EC 4.1.1.20). Catalysed by diaminopimelate decarboxylase: D0A34_09980, lysA (D0A34_16945).

Further reactions
* N-Succinyl-2-L-amino-6-oxoheptanedioate <=> N-Succinyl-LL-2,6-diaminoheptanedioate. N-Succinyl-LL-2,6-diaminoheptanedioate + 2-Oxoglutarate <=> N-Succinyl-2-L-amino-6-oxoheptanedioate + L-Glutamate (R04475, EC 2.6.1.17). Catalysed by acetylornithine/N-succinyldiaminopimelate aminotransferase: D0A34_23245.
* meso-2,6-Diaminoheptanedioate => UDP-N-acetylmuramoyl-L-alanyl-gamma-D-glutamyl-meso-2,6-diaminopimelate. ATP + UDP-N-acetylmuramoyl-L-alanyl-D-glutamate + meso-2,6-Diaminoheptanedioate <=> ADP + Orthophosphate + UDP-N-acetylmuramoyl-L-alanyl-gamma-D-glutamyl-meso-2,6-diaminopimelate (R02788, EC 6.3.2.13). Catalysed by UDP-N-acetylmuramoyl-L-alanyl-D-glutamate--2,6-diaminopimelate ligase: D0A34_10480.
* UDP-N-acetylmuramoyl-L-alanyl-gamma-D-glutamyl-meso-2,6-diaminopimelate => UDP-N-acetylmuramoyl-L-alanyl-D-glutamyl-6-carboxy-L-lysyl-D-alanyl-D-alanine. ATP + UDP-N-acetylmuramoyl-L-alanyl-gamma-D-glutamyl-meso-2,6-diaminopimelate + D-Alanyl-D-alanine <=> ADP + Orthophosphate + UDP-N-acetylmuramoyl-L-alanyl-D-glutamyl-6-carboxy-L-lysyl-D-alanyl-D-alanine (R04617, EC 6.3.2.10). Catalysed by UDP-N-acetylmuramoyl-tripeptide--D-alanyl-D-alanine ligase: murF (D0A34_11060).
* L-Homoserine <=> L-Aspartate 4-semialdehyde. L-Homoserine + NAD+ <=> L-Aspartate 4-semialdehyde + NADH + H+ (R01773, EC 1.1.1.3). Catalysed by homoserine dehydrogenase: D0A34_24715.
* L-Homoserine <=> L-Aspartate 4-semialdehyde. L-Homoserine + NADP+ <=> L-Aspartate 4-semialdehyde + NADPH + H+ (R01775, EC 1.1.1.3). Catalysed by homoserine dehydrogenase: D0A34_24715.

The pathway described above: Lysine biosynthesis - Microcoleus vaginatus
KEGG pathway mvag00300
Class: Metabolism > Amino acid metabolism

Modules complete in this genome
* Lysine biosynthesis, DAP aminotransferase pathway, aspartate => lysine (M00527)
